Pathway: Purine metabolism - Intestinibacter bartlettii
KEGG pathway ibr00230
Organism: Intestinibacter bartlettii (Prokaryotes > Bacteria > Clostridia > Intestinibacter)
Genes are placed on KEGG's reference pathway by orthology. The organism may not use every step.
Only part of this genome's gene assignments is listed here.
Class: Metabolism > Nucleotide metabolism

[De novo purine biosynthesis, PRPP + glutamine => IMP (module M00048, partly present)]
(1) 5-Phospho-alpha-D-ribose 1-diphosphate + L-Glutamine => 5-Phosphoribosylamine. 5-Phosphoribosylamine + Diphosphate + L-Glutamate <=> L-Glutamine + 5-Phospho-alpha-D-ribose 1-diphosphate + H2O (R01072, EC 2.4.2.14). Catalysed by amidophosphoribosyltransferase: purF (NQ514_02715).
(2) 5-Phosphoribosylamine => 5'-Phosphoribosylglycinamide. ATP + 5-Phosphoribosylamine + Glycine <=> ADP + Orthophosphate + 5'-Phosphoribosylglycinamide (R04144, EC 6.3.4.13). Catalysed by phosphoribosylamine---glycine ligase: purD (NQ514_02730).
(3) 5'-Phosphoribosylglycinamide => 5'-Phosphoribosyl-N-formylglycinamide. 10-Formyltetrahydrofolate + 5'-Phosphoribosylglycinamide <=> Tetrahydrofolate + 5'-Phosphoribosyl-N-formylglycinamide (R04325, EC 2.1.2.2). Catalysed by phosphoribosylglycinamide formyltransferase 1: purN (NQ514_02725).
(4) 5'-Phosphoribosyl-N-formylglycinamide => 2-(Formamido)-N1-(5'-phosphoribosyl)acetamidine. ATP + 5'-Phosphoribosyl-N-formylglycinamide + L-Glutamine + H2O <=> ADP + Orthophosphate + 2-(Formamido)-N1-(5'-phosphoribosyl)acetamidine + L-Glutamate (R04463, EC 6.3.5.3). Catalysed by phosphoribosylformylglycinamidine synthase: NQ514_02735.
(5) 2-(Formamido)-N1-(5'-phosphoribosyl)acetamidine => Aminoimidazole ribotide. ATP + 2-(Formamido)-N1-(5'-phosphoribosyl)acetamidine <=> ADP + Orthophosphate + Aminoimidazole ribotide (R04208, EC 6.3.3.1). Catalysed by phosphoribosylformylglycinamidine cyclo-ligase: purM (NQ514_02720).
(6) Aminoimidazole ribotide => 5-Carboxyamino-1-(5-phospho-D-ribosyl)imidazole. Reaction R07404.
(7) 5-Carboxyamino-1-(5-phospho-D-ribosyl)imidazole <=> 1-(5-Phospho-D-ribosyl)-5-amino-4-imidazolecarboxylate (R07405, EC 5.4.99.18). Catalysed by 5-(carboxyamino)imidazole ribonucleotide mutase: purE (NQ514_02705).
(8) 1-(5-Phospho-D-ribosyl)-5-amino-4-imidazolecarboxylate <=> 1-(5'-Phosphoribosyl)-5-amino-4-(N-succinocarboxamide)-imidazole. ATP + 1-(5-Phospho-D-ribosyl)-5-amino-4-imidazolecarboxylate + L-Aspartate <=> ADP + Orthophosphate + 1-(5'-Phosphoribosyl)-5-amino-4-(N-succinocarboxamide)-imidazole (R04591, EC 6.3.2.6). Catalysed by phosphoribosylaminoimidazole-succinocarboxamide synthase: NQ514_02710.
(9) 1-(5'-Phosphoribosyl)-5-amino-4-(N-succinocarboxamide)-imidazole <=> 1-(5'-Phosphoribosyl)-5-amino-4-imidazolecarboxamide. 1-(5'-Phosphoribosyl)-5-amino-4-(N-succinocarboxamide)-imidazole <=> Fumarate + 1-(5'-Phosphoribosyl)-5-amino-4-imidazolecarboxamide (R04559, EC 4.3.2.2). Catalysed by adenylosuccinate lyase: purB (NQ514_06860).
(10) 1-(5'-Phosphoribosyl)-5-amino-4-imidazolecarboxamide => 1-(5'-Phosphoribosyl)-5-formamido-4-imidazolecarboxamide. 10-Formyltetrahydrofolate + 1-(5'-Phosphoribosyl)-5-amino-4-imidazolecarboxamide <=> Tetrahydrofolate + 1-(5'-Phosphoribosyl)-5-formamido-4-imidazolecarboxamide (R04560, EC 2.1.2.3). Catalysed by phosphoribosylaminoimidazolecarboxamide formyltransferase / IMP cyclohydrolase: NQ514_01785.
(11) 1-(5'-Phosphoribosyl)-5-formamido-4-imidazolecarboxamide <=> IMP. IMP + H2O <=> 1-(5'-Phosphoribosyl)-5-formamido-4-imidazolecarboxamide (R01127, EC 3.5.4.10). Catalysed by phosphoribosylaminoimidazolecarboxamide formyltransferase / IMP cyclohydrolase: NQ514_01785; IMP cyclohydrolase: NQ514_01780.

[Guanine ribonucleotide biosynthesis, IMP => GDP,GTP (module M00050, partly present)]
(1) IMP => Xanthosine 5'-phosphate. IMP + NAD+ + H2O <=> Xanthosine 5'-phosphate + NADH + H+ (R01130, EC 1.1.1.205). Catalysed by IMP dehydrogenase: guaB (NQ514_02545).
(2) Xanthosine 5'-phosphate => GMP. ATP + Xanthosine 5'-phosphate + Ammonia <=> AMP + Diphosphate + GMP (R01230, EC 6.3.5.2). Catalysed by GMP synthase (glutamine-hydrolysing): guaA (NQ514_02550). Alternatively: ATP + Xanthosine 5'-phosphate + L-Glutamine + H2O <=> AMP + Diphosphate + GMP + L-Glutamate (R01231, EC 6.3.5.2). Catalysed by GMP synthase (glutamine-hydrolysing): guaA.
(3) GMP <=> GDP. ATP + GMP <=> ADP + GDP (R00332, EC 2.7.4.8). Catalysed by guanylate kinase: gmk (NQ514_06035).
(4) GDP <=> GTP. Reaction R00330.

[Adenine ribonucleotide degradation, AMP => Urate (module M00958, partly present)]
(1) AMP => IMP. Reaction R00181.
(2) IMP => Inosine. IMP + H2O <=> Inosine + Orthophosphate (R01126, EC 3.1.3.5). Catalysed by 5'/3'-nucleotidase: surE (NQ514_11330).
(3) From the substrate of step 1: AMP => Adenosine. AMP + H2O <=> Adenosine + Orthophosphate (R00183, EC 3.1.3.5). Catalysed by 5'/3'-nucleotidase: surE.
(4) Adenosine => Inosine. Adenosine + H2O <=> Inosine + Ammonia (R01560, EC 3.5.4.4). Catalysed by purine-nucleoside/S-methyl-5'-thioadenosine phosphorylase / adenosine deaminase: pgeF (NQ514_10730).
(5) Inosine <=> Hypoxanthine. Inosine + Orthophosphate <=> Hypoxanthine + alpha-D-Ribose 1-phosphate (R01863, EC 2.4.2.1). Catalysed by purine-nucleoside phosphorylase: deoD (NQ514_08195); purine-nucleoside/S-methyl-5'-thioadenosine phosphorylase / adenosine deaminase: pgeF.
(6) Hypoxanthine => Xanthine. Reaction R01768 or R01769.
(7) Xanthine => Urate. Reaction R02103 or R02107.

[Adenine ribonucleotide biosynthesis, IMP => ADP,ATP (module M00049, partly present)]
(1) IMP => N6-(1,2-Dicarboxyethyl)-AMP. GTP + IMP + L-Aspartate <=> GDP + Orthophosphate + N6-(1,2-Dicarboxyethyl)-AMP (R01135, EC 6.3.4.4). Catalysed by adenylosuccinate synthase: NQ514_01315.
(2) N6-(1,2-Dicarboxyethyl)-AMP => AMP. N6-(1,2-Dicarboxyethyl)-AMP <=> Fumarate + AMP (R01083, EC 4.3.2.2). Catalysed by adenylosuccinate lyase: purB.
(3) AMP <=> ADP. ATP + AMP <=> 2 ADP (R00127, EC 2.7.4.3). Catalysed by adenylate kinase: NQ514_01695.
(4) ADP <=> ATP. Reaction R00331.

[Guanine ribonucleotide degradation, GMP => Urate (module M00959, partly present)]
(1) GMP => Guanosine. GMP + H2O <=> Guanosine + Orthophosphate (R01227, EC 3.1.3.5). Catalysed by 5'/3'-nucleotidase: surE.
(2) Guanosine <=> Guanine. Guanosine + Orthophosphate <=> Guanine + alpha-D-Ribose 1-phosphate (R02147, EC 2.4.2.1). Catalysed by purine-nucleoside phosphorylase: deoD; purine-nucleoside/S-methyl-5'-thioadenosine phosphorylase / adenosine deaminase: pgeF.
(3) Guanine => Xanthine. Guanine + H2O <=> Xanthine + Ammonia (R01676, EC 3.5.4.3). Catalysed by guanine deaminase: NQ514_11290.
(4) Xanthine => Urate. Reaction R02103 or R02107.

[Further reactions]
D-Ribose 5-phosphate => 5-Phospho-alpha-D-ribose 1-diphosphate. ATP + D-Ribose 5-phosphate <=> AMP + 5-Phospho-alpha-D-ribose 1-diphosphate (R01049, EC 2.7.6.1). Catalysed by ribose-phosphate pyrophosphokinase: NQ514_00240.
1-(5'-Phosphoribosyl)-5-amino-4-imidazolecarboxamide <=> 5-Amino-4-imidazolecarboxyamide. 1-(5'-Phosphoribosyl)-5-amino-4-imidazolecarboxamide + Diphosphate <=> 5-Amino-4-imidazolecarboxyamide + 5-Phospho-alpha-D-ribose 1-diphosphate (R04378, EC 2.4.2.7). Catalysed by adenine phosphoribosyltransferase: NQ514_12600.
Hypoxanthine => IMP. IMP + Diphosphate <=> Hypoxanthine + 5-Phospho-alpha-D-ribose 1-diphosphate (R01132, EC 2.4.2.8). Catalysed by hypoxanthine phosphoribosyltransferase: hpt (NQ514_03500), hpt (NQ514_11015).
Adenine <=> Deoxyadenosine. Deoxyadenosine + Orthophosphate <=> Adenine + 2-Deoxy-D-ribose 1-phosphate (R02557, EC 2.4.2.1). Catalysed by purine-nucleoside phosphorylase: deoD.
dAMP <=> dADP. ATP + dAMP <=> ADP + dADP (R01547, EC 2.7.4.3). Catalysed by adenylate kinase: NQ514_01695.
dAMP <=> Deoxyadenosine. dAMP + H2O <=> Deoxyadenosine + Orthophosphate (R02088, EC 3.1.3.5). Catalysed by 5'/3'-nucleotidase: surE.
Deoxyinosine <=> Hypoxanthine. Deoxyinosine + Orthophosphate <=> Hypoxanthine + 2-Deoxy-D-ribose 1-phosphate (R02748, EC 2.4.2.1). Catalysed by purine-nucleoside phosphorylase: deoD.
AMP <=> Adenine. AMP + Diphosphate <=> Adenine + 5-Phospho-alpha-D-ribose 1-diphosphate (R00190, EC 2.4.2.7). Catalysed by adenine phosphoribosyltransferase: NQ514_12600.
Adenosine <=> Adenine. Adenosine + Orthophosphate <=> Adenine + alpha-D-Ribose 1-phosphate (R01561, EC 2.4.2.1). Catalysed by purine-nucleoside phosphorylase: deoD; purine-nucleoside/S-methyl-5'-thioadenosine phosphorylase / adenosine deaminase: pgeF.
Xanthine => Xanthosine 5'-phosphate. Xanthosine 5'-phosphate + Diphosphate <=> Xanthine + 5-Phospho-alpha-D-ribose 1-diphosphate (R02142, EC 2.4.2.22, 2.4.2.8). Catalysed by hypoxanthine phosphoribosyltransferase: hpt; xanthine phosphoribosyltransferase: NQ514_07030.
Xanthosine 5'-phosphate => Xanthosine. Xanthosine 5'-phosphate + H2O <=> Xanthosine + Orthophosphate (R02719, EC 3.1.3.5). Catalysed by 5'/3'-nucleotidase: surE.
Xanthosine <=> Xanthine. Xanthosine + Orthophosphate <=> Xanthine + alpha-D-Ribose 1-phosphate (R02297, EC 2.4.2.1). Catalysed by purine-nucleoside phosphorylase: deoD.
ADP => dADP. dADP + Thioredoxin disulfide + H2O <=> Thioredoxin + ADP (R02017, EC 1.17.4.1). Catalysed by ribonucleoside-diphosphate reductase alpha chain: nrdE (NQ514_11590); ribonucleoside-diphosphate reductase beta chain: nrdF (NQ514_11585).
ATP => dATP. ATP + Formate <=> dATP + CO2 + H2O (R11634, EC 1.1.98.6). Catalysed by ribonucleoside-triphosphate reductase (formate): NQ514_01865, nrdD (NQ514_02905).
Guanine => GMP. GMP + Diphosphate <=> Guanine + 5-Phospho-alpha-D-ribose 1-diphosphate (R01229, EC 2.4.2.22, 2.4.2.8). Catalysed by hypoxanthine phosphoribosyltransferase: hpt; xanthine phosphoribosyltransferase: NQ514_07030.
GDP => dGDP. dGDP + Thioredoxin disulfide + H2O <=> GDP + Thioredoxin (R02019, EC 1.17.4.1). Catalysed by ribonucleoside-diphosphate reductase alpha chain: nrdE; ribonucleoside-diphosphate reductase beta chain: nrdF.
dGMP <=> Deoxyguanosine. dGMP + H2O <=> Deoxyguanosine + Orthophosphate (R01968, EC 3.1.3.5). Catalysed by 5'/3'-nucleotidase: surE.
dGMP <=> dGDP. ATP + dGMP <=> ADP + dGDP (R02090, EC 2.7.4.8). Catalysed by guanylate kinase: gmk.
N6-Succino-2-amino-2'-deoxyadenylate => dZMP. N6-Succino-2-amino-2'-deoxyadenylate <=> dZMP + Fumarate (R12851, EC 4.3.2.2). Catalysed by adenylosuccinate lyase: purB.
dZMP => dZDP. dZMP + ATP <=> dZDP + ADP (R12852, EC 2.7.4.8). Catalysed by guanylate kinase: gmk.
Deoxyguanosine <=> Guanine. Deoxyguanosine + Orthophosphate <=> Guanine + 2-Deoxy-D-ribose 1-phosphate (R01969, EC 2.4.2.1). Catalysed by purine-nucleoside phosphorylase: deoD.
GTP => Guanosine 3'-diphosphate 5'-triphosphate. ATP + GTP <=> AMP + Guanosine 3'-diphosphate 5'-triphosphate (R00429, EC 2.7.6.5). Catalysed by GTP diphosphokinase / guanosine-3',5'-bis(diphosphate) 3'-diphosphatase: NQ514_12595; GTP pyrophosphokinase: NQ514_11220, NQ514_13605.
Guanosine 3'-diphosphate 5'-triphosphate <=> Guanosine 3',5'-bis(diphosphate). Guanosine 3'-diphosphate 5'-triphosphate + H2O <=> Guanosine 3',5'-bis(diphosphate) + Orthophosphate (R03409, EC 3.6.1.11, 3.6.1.40). Catalysed by exopolyphosphatase / guanosine-5'-triphosphate,3'-diphosphate pyrophosphatase: NQ514_00170.
Guanosine 3',5'-bis(diphosphate) <=> GDP. Guanosine 3',5'-bis(diphosphate) + H2O <=> GDP + Diphosphate (R00336, EC 3.1.7.2). Catalysed by GTP diphosphokinase / guanosine-3',5'-bis(diphosphate) 3'-diphosphatase: NQ514_12595.
GTP => dGTP. GTP + Formate <=> dGTP + CO2 + H2O (R11633, EC 1.1.98.6). Catalysed by ribonucleoside-triphosphate reductase (formate): NQ514_01865, nrdD.
ADP-ribose => D-Ribose 5-phosphate. ADP-ribose + H2O <=> AMP + D-Ribose 5-phosphate (R01054, EC 3.6.1.13, 3.6.1.-). Catalysed by ADP-ribose diphosphatase: NQ514_06375.
alpha-D-Ribose 1-phosphate <=> D-Ribose 5-phosphate (R01057, EC 5.4.2.2, 5.4.2.7). Catalysed by phosphoglucomutase: NQ514_09090; phosphopentomutase: deoB (NQ514_02485).
3'-AMP => Adenosine. 3'-AMP + H2O <=> Adenosine + Orthophosphate (R01562, EC 3.1.3.6). Catalysed by 5'/3'-nucleotidase: surE.
Guanosine 3'-phosphate => Guanosine. Guanosine 3'-phosphate + H2O <=> Guanosine + Orthophosphate (R02148, EC 3.1.3.6). Catalysed by 5'/3'-nucleotidase: surE.

[Modules complete in this genome]
PRPP biosynthesis, ribose-5P => PRPP (M00005)
